A KEGG organism pathway
Organism: Methyloceanibacter caenitepidi (Prokaryotes > Bacteria > Alphaproteobacteria > Methyloceanibacter)
The steps and any description are KEGG's general ones. This genome's genes are matched to them by orthology.
Only part of this genome's gene assignments is listed here.

[Interactions and regulation (reference wiring, genes placed by orthology)]
- GL4_0580 [ptsH] activates GL4_0581 [manXa] by phosphorylation.
- GL4_0581 [manXa] is linked to D-Mannose 6-phosphate (relation type not given).
- D-Mannose is linked to GL4_0581 [manXa] (relation type not given).
- Nitrogen is linked to GL4_0540 [ptsN] (relation type not given).

[Genes]
- GL4_0580: phosphocarrier protein HPr [K02784]
- GL4_0581: mannose PTS system EIIA component [K02793; EC 2.7.1.191]
- GL4_0540: nitrogen PTS system EIIA component [K02806; EC 2.7.1.-]
- GL4_3271: phosphotransferase system, enzyme I, PtsP [K08484; EC 2.7.3.9]

This pathway is Phosphotransferase system (PTS) - Methyloceanibacter caenitepidi.
KEGG pathway mcg02060
Class: Environmental Information Processing > Membrane transport
